EMBL GEMs Psychroserpens jangbogonensis PAMC 27130: Lipids
Organism: Psychroserpens jangbogonensis PAMC 27130
7 reactions and 7 genes.
The model file names no subsystems; reactions are grouped by the subsystem or pathway that their identifiers have in BiGG, VMH, KEGG or MetaCyc, so a group may be only a fragment of its pathway.

- Acetyl-CoA + Decanoyl CoA <=> 3-Oxododecanoyl-CoA + CoA in the cytosol. Acetyl CoA C acyltransferase  decanoyl CoA (EC 2.3.1.16), encoded by WP_033961532.1.
- Acetyl-CoA + Dodecanoyl CoA n C120CoA <=> 3-Oxotetradecanoyl-CoA + CoA in the cytosol. Acetyl CoA C acyltransferase  dodecanoyl CoA, encoded by WP_033961532.1.
- O2 + 2 2-Methylbutanoyl-CoA => 2 H2O + 2 Trans-2-Methylbut-2-enoyl-CoA in the cytosol. Acyl CoA dehydrogenase  2 methylbutnoyl CoA (EC 1.3.99.2), encoded by WP_033958969.1 or WP_033961530.1.
- NAD+ + Decanoyl CoA <=> Trans-Dec-2-enoyl-CoA + H+ + NADH in the cytosol. Acyl CoA dehydrogenase  decanoyl CoA (EC 1.1.1, 1.3.99.3), encoded by WP_033959308.1.
- NAD+ + Dodecanoyl CoA n C120CoA <=> H+ + NADH + Trans Dodec 2 enoyl CoA in the cytosol. Acyl CoA dehydrogenase  dodecanoyl CoA, encoded by WP_033959308.1.
- NAD+ + 3-Hydroxy-2-methylpropanoate => H+ + NADH + S Methylmalonate semialdehyde in the cytosol. 3 hydroxyacyl CoA dehydrogenase, encoded by WP_033961535.1.
- Acetyl-CoA + 17 H+ + 6 Malonyl-CoA + 12 NADPH => 6 CO2 + 7 CoA + 5 H2O + 12 NADP+ + Tetradecanoate (n-C14:0) in the cytosol. B-ketoacyl synthetase (n-C14:0) (EC 2.3.1.41), encoded by WP_033959403.1 and WP_033961437.1.

Genes: WP_033961532.1, WP_033958969.1, WP_033961530.1, WP_033959308.1, WP_033961535.1, WP_033959403.1, WP_033961437.1